A KEGG organism pathway
Organism: Brachybacterium ginsengisoli (Prokaryotes > Bacteria > Actinomycetota > Brachybacterium)
Genes are placed on KEGG's reference pathway by orthology. The organism may not use every step.

## Interactions and regulation (reference wiring, genes placed by orthology)
  CFK41_10295 [luxS] is linked to R-THMF (relation type not given).
  Succinate semialdehyde inhibits CFK41_03990 [blcR].

## Genes
  CFK41_10295: S-ribosylhomocysteine lyase [K07173; EC 4.4.1.21]
  CFK41_09480: anthranilate synthase component I [K01657; EC 4.1.3.27]
  CFK41_14105: 3-deoxy-7-phosphoheptulonate synthase [K01626; EC 2.5.1.54]
  CFK41_09800: 3-deoxy-7-phosphoheptulonate synthase class II [K01626; EC 2.5.1.54]
  CFK41_03990: transcriptional regulator [K20539]
  CFK41_01765: pectate lyase [K01728; EC 4.2.2.2]
  CFK41_01755: pectin esterase [K01051; EC 3.1.1.11]
  CFK41_01760: pectate lyase [K01051; EC 3.1.1.11]
  CFK41_05850: hypothetical protein [K20276]
  CFK41_09825: long-chain fatty acid--CoA ligase [K01897; EC 6.2.1.3]
  CFK41_13005: long-chain-fatty-acid--CoA ligase [K01897; EC 6.2.1.3]
  CFK41_03405: Crp/Fnr family transcriptional regulator [K10914]
  ribD (CFK41_17455): riboflavin biosynthesis protein RibD [K11752; EC 3.5.4.26, 1.1.1.193]
  CFK41_14715: hypothetical protein [K09936]
  CFK41_11390: ABC transporter substrate-binding protein [K15580]
  CFK41_11385: ABC transporter permease [K15581]
  CFK41_11380: peptide ABC transporter permease [K15582]
  CFK41_11375: ABC transporter ATP-binding protein [K10823]
  CFK41_01230: peptide ABC transporter [K02035]
  CFK41_01345: ABC transporter substrate-binding protein [K02035]
  CFK41_06560: hypothetical protein [K02035]
  CFK41_05755: transcriptional initiation protein Tat [K02035]
  CFK41_07660: peptide ABC transporter substrate-binding protein [K02035]
  CFK41_07880: peptide ABC transporter substrate-binding protein [K02035]
  CFK41_16965: ABC transporter substrate-binding protein [K02035]
  CFK41_12765: ABC transporter substrate-binding protein [K02035]
  CFK41_13035: peptide ABC transporter substrate-binding protein [K02035]
  CFK41_01235: ABC transporter permease [K02033]
  CFK41_01320: peptide ABC transporter permease [K02033]
  CFK41_05775: peptide ABC transporter permease [K02033]
  CFK41_06565: peptide ABC transporter permease [K02033]
  CFK41_07665: peptide ABC transporter permease [K02033]
  CFK41_07885: peptide ABC transporter permease [K02033]
  CFK41_16970: peptide ABC transporter permease [K02033]
  CFK41_12770: ABC transporter permease [K02033]
  CFK41_13040: ABC transporter permease [K02033]
  CFK41_06570: peptide ABC transporter ATP-binding protein [K02031]
  CFK41_12775: ABC transporter [K02031]
  CFK41_01240: peptide ABC transporter permease [K02034]
  CFK41_01325: peptide ABC transporter permease [K02034]
  CFK41_05770: peptide ABC transporter permease [K02034]
  CFK41_07670: peptide ABC transporter permease [K02034]
  CFK41_07890: peptide ABC transporter permease [K02034]
  CFK41_16975: peptide ABC transporter permease [K02034]
  CFK41_13045: peptide ABC transporter permease [K02034]
  CFK41_01245: ABC transporter ATP-binding protein [K02031]
  CFK41_01330: peptide ABC transporter ATP-binding protein [K02031]
  CFK41_05765: dipeptide/oligopeptide/nickel ABC transporter ATP-binding protein [K02031]
  CFK41_07675: glutathione ABC transporter ATP-binding protein [K02031]
  CFK41_07895: peptide ABC transporter ATP-binding protein [K02031]
  CFK41_16960: glutathione ABC transporter ATP-binding protein [K02031]
  CFK41_13050: ABC transporter ATP-binding protein [K02031]
  CFK41_05760: peptide ABC transporter ATP-binding protein [K02032]
  CFK41_01335: peptide ABC transporter ATP-binding protein [K02032]
  CFK41_17495: membrane protein insertase YidC [K03217]
  CFK41_04480: preprotein translocase subunit SecE [K03073]
  CFK41_09210: preprotein translocase subunit SecG [K03075]
  CFK41_04685: preprotein translocase subunit SecY [K03076]
  CFK41_09955: preprotein translocase YidC [K03210]
  CFK41_06365: preprotein translocase subunit SecA [K03070; EC 7.4.2.8]
  CFK41_11965: signal recognition particle-docking protein FtsY [K03110]
  CFK41_11940: signal recognition particle protein [K03106; EC 3.6.5.4]

This pathway is Quorum sensing - Brachybacterium ginsengisoli.
KEGG pathway bgg02024
Class: Cellular Processes > Cellular community - prokaryotes
